FMN biosynthesis in Aedoeadaptatus ivorii

Class: Cofactor biosynthesis. Proteins placed by automatic annotation (unreviewed entries).

Sub-pathway: FMN from riboflavin (ATP route)
Step 1 of 1: riboflavin kinase (EC 2.7.1.26); FAD synthase (EC 2.7.7.2). Genes: ribF (NCTC13079_00806, A0A3S4YVD1)
  riboflavin + ATP = FMN + ADP + H(+) [RHEA:14357]
  FMN + ATP + H(+) = FAD + diphosphate [RHEA:17237]
